# Lysine degradation - Paenarthrobacter ilicis
KEGG pathway pil00310
Organism: Paenarthrobacter ilicis (Prokaryotes > Bacteria > Actinomycetota > Paenarthrobacter)
Genes are placed on KEGG's reference pathway by orthology. The organism may not use every step.
Only part of this genome's gene assignments is listed here.
Class: Metabolism > Amino acid metabolism

## Reactions
* Enzyme N6-(dihydrolipoyl)lysine => Enzyme N6-(lipoyl)lysine. Enzyme N6-(dihydrolipoyl)lysine + NAD+ <=> Enzyme N6-(lipoyl)lysine + NADH + H+ (R07618, EC 1.8.1.4). Catalysed by dihydrolipoyl dehydrogenase: lpdA (GMCHHGAN_001576).
